# Sulfur relay system - Wohlfahrtiimonas chitiniclastica
KEGG pathway wcn04122
Organism: Wohlfahrtiimonas chitiniclastica (Prokaryotes > Bacteria > other Gammaproteobacteria > Wohlfahrtiimonas)
The steps and any description are KEGG's general ones. This genome's genes are matched to them by orthology.
Class: Genetic Information Processing > Folding, sorting and degradation

Interactions and regulation (reference wiring, genes placed by orthology):
- PE074_01850 [iscS]/PE074_08540 [iscS] activates PE074_09150 [TST].
- PE074_01850 [iscS]/PE074_08540 [iscS] activates PE074_05330 [tusA].
- PE074_02950 [moaD] binds PE074_01925 [moeB].
- PE074_02950 [moaD] activates PE074_02955 [MOCS2B].
- PE074_01850 [iscS]/PE074_08540 [iscS] activates PE074_01925 [moeB].

Genes:
- PE074_01850: cysteine desulfurase family protein [K04487; EC 2.8.1.7]
- PE074_08540: cysteine desulfurase family protein [K04487; EC 2.8.1.7]
- PE074_09150: sulfurtransferase [K01011; EC 2.8.1.1, 2.8.1.2]
- PE074_05330: sulfurtransferase TusA family protein [K04085; EC 2.8.1.-]
- mnmA (PE074_06875): tRNA 2-thiouridine(34) synthase MnmA [K00566; EC 2.8.1.13]
- PE074_02955: molybdenum cofactor biosynthesis protein MoaE [K03635; EC 2.8.1.12]
- moaA (PE074_04240): GTP 3',8-cyclase MoaA [K03639; EC 4.1.99.22]
- PE074_08960: radical SAM protein [K03639; EC 4.1.99.22]
- PE074_02950: MoaD/ThiS family protein [K03636]
- PE074_01925: ThiF family adenylyltransferase [K21029; EC 2.7.7.80]
- moaC (PE074_01485): cyclic pyranopterin monophosphate synthase MoaC [K03637; EC 4.6.1.17]
- mog (PE074_02730): molybdopterin adenylyltransferase [K03831; EC 2.7.7.75]
- thiS (PE074_01935): sulfur carrier protein ThiS [K03154]
